Carbon fixation pathways in prokaryotes - Nitratidesulfovibrio liaohensis
KEGG pathway clih00720
Organism: Nitratidesulfovibrio liaohensis (Prokaryotes > Bacteria > Thermodesulfobacteriota > Nitratidesulfovibrio)
Genes are placed on KEGG's reference pathway by orthology. The organism may not use every step.
Only part of this genome's gene assignments is listed here.
Class: Metabolism > Energy metabolism

Carbon fixation is an important pathway for autotrophs living in various environments. Plants and cyanobacteria fix CO2 as organic compounds using solar energy mainly by the reductive pentose phosphate cycle (also called Calvin cycle, Calvin-Benson cycle, or Calvin-Benson-Bassham cycle). There are, at least, five additional carbon fixation pathways known to exist in autotrophic bacteria and archaea, which differ in reducing compounds, energy source, and oxygen sensitivity of enzymes. (i) The reductive citric acid cycle (Arnon-Buchanan cycle) is found in microaerophiles and anaerobes, such as green sulfur bacteria. In one complete turn of this cycle, four molecules of CO2 are fixed by the enzymes that are sensitive to oxygen, resulting in the production of one molecule of oxaloacetate, which is itself an intermediate of the cycle. (ii) The reductive acetyl-CoA pathway (Wood-Ljungdahl pathway) is found in strictly anaerobic bacteria and archaea (Proteobacteria, Planctomycetes, Spirochaetes, and Euryarchaeota), some of which are methane-forming. A bifunctional enzyme, carbon monoxide dehydrogenase/acetyl-CoA synthase, catalyzes the reactions from CO2 to CO and from CO2 to a methyl group, and then to generate acetyl-CoA. (iii) The 3-hydroxypropionate bicycle is found in some green non-sulphur bacteria of the family Chloroflexaceae. In one complete turn of this bicycle, three molecules of bicarbonate are converted into one molecule of pyruvate. In addition, this bicycle provides the secondary benefit of useful intermediates for biosynthesis: acetyl-CoA, glyoxylate, and succinyl-CoA. (iv) The hydroxypropionate-hydroxybutyrate cycle is found in aerobic Crenarchaeota, Acidianus, Metallosphaera, and Sulfolobales. Some of the intermediates and the carboxylation reactions are the same as in the 3-hydroxypropionate bicycle. One complete turn of this cycle generates two molecules of acetyl-CoA, one of which is reutilized in the the cycle and the other is removed for cell material biosynthesis. (v) The dicarboxylate-hydroxybutyrate cycle was named after its intermediates: succinate (a kind of dicarboxylate) and hydroxybutyrate. This cycle has been found only in Ignicoccus hospitals, a strictly anaerobic hyperthermophilic archaea. Recent genome study suggests that this cycle may exist in Desulfurococcales (to which Ignicoccus belongs) and Thermoproteales (a taxon close to the origin of archaea). The first half of the cycle, from acetyl-CoA to succinate-CoA, corresponds to the reductive citric acid cycle and the latter half of the cycle, from succinate-CoA to two molecules of acetyl-CoA, corresponds to the hydroxypropionate-hydroxybutyrate cycle.

## Phosphate acetyltransferase-acetate kinase pathway, acetyl-CoA => acetate (module M00579, complete in this genome)
1. Acetyl-CoA <=> Acetyl phosphate. Acetyl-CoA + Orthophosphate <=> CoA + Acetyl phosphate (R00230, EC 2.3.1.8). Catalysed by phosphate acetyltransferase: pta (KPS_002108).
2. Acetyl phosphate <=> Acetate. ATP + Acetate <=> ADP + Acetyl phosphate (R00315, EC 2.7.2.1). Catalysed by acetate kinase: KPS_002109.

## Reductive citrate cycle (Arnon-Buchanan cycle) (module M00173, partly present)
1. Acetyl-CoA => Pyruvate. 2 Reduced ferredoxin + Acetyl-CoA + CO2 + 2 H+ <=> 2 Oxidized ferredoxin + Pyruvate + CoA (R01196, EC 1.2.7.1, 1.2.7.11). Catalysed by 2-oxoglutarate/2-oxoacid ferredoxin oxidoreductase subunit alpha: KPS_000223, KPS_000725, KPS_002296; 2-oxoglutarate/2-oxoacid ferredoxin oxidoreductase subunit beta: KPS_000224, KPS_000726, KPS_002297; pyruvate-ferredoxin/flavodoxin oxidoreductase: nifJ (KPS_002104). Alternatively: Pyruvate + CoA + Oxidized flavodoxin <=> Acetyl-CoA + CO2 + Reduced flavodoxin (R10866, EC 1.2.8.1). Catalysed by pyruvate-ferredoxin/flavodoxin oxidoreductase: nifJ.
2. Pyruvate => Phosphoenolpyruvate. ATP + Pyruvate + H2O <=> AMP + Phosphoenolpyruvate + Orthophosphate (R00199, EC 2.7.9.2). Catalysed by pyruvate, water dikinase: KPS_000535, KPS_000878, KPS_001534, KPS_001537, KPS_002226, KPS_002229, KPS_002498, KPS_002775.
3. Phosphoenolpyruvate => Oxaloacetate. Reaction R00345.
- Alternative to steps 2-3: Pyruvate => Oxaloacetate. ATP + Pyruvate + HCO3- <=> ADP + Orthophosphate + Oxaloacetate (R00344, EC 6.4.1.1). Catalysed by pyruvate carboxylase: KPS_000536.
4. Oxaloacetate => (S)-Malate. Reaction R00342.
5. (S)-Malate <=> Fumarate. (S)-Malate <=> Fumarate + H2O (R01082, EC 4.2.1.2). Catalysed by fumarate hydratase subunit alpha: KPS_002865; fumarate hydratase subunit beta: KPS_002866; fumarate hydratase, class II: KPS_002313.
6. Fumarate <=> Succinate. Quinone + Succinate <=> Hydroquinone + Fumarate (R02164, EC 1.3.5.1). Catalysed by succinate dehydrogenase flavoprotein subunit: KPS_002863; succinate dehydrogenase iron-sulfur subunit: KPS_001396; succinate dehydrogenase iron-sulfur subunit: KPS_002864; succinate dehydrogenase subunit C: KPS_002862.
7. Succinate => Succinyl-CoA. ATP + Succinate + CoA <=> ADP + Orthophosphate + Succinyl-CoA (R00405, EC 6.2.1.5). Catalysed by succinyl-CoA synthetase alpha subunit: sucD (KPS_000037).
8. Succinyl-CoA => 2-Oxoglutarate. 2 Reduced ferredoxin + Succinyl-CoA + CO2 + 2 H+ <=> 2 Oxidized ferredoxin + 2-Oxoglutarate + CoA (R01197, EC 1.2.7.11, 1.2.7.3). Catalysed by 2-oxoglutarate/2-oxoacid ferredoxin oxidoreductase subunit alpha: KPS_000223, KPS_000725, KPS_002296; 2-oxoglutarate/2-oxoacid ferredoxin oxidoreductase subunit beta: KPS_000224, KPS_000726, KPS_002297.
9. 2-Oxoglutarate => Isocitrate. Isocitrate + NADP+ <=> 2-Oxoglutarate + CO2 + NADPH + H+ (R00267, EC 1.1.1.42). Catalysed by isocitrate dehydrogenase: icd (KPS_001985).
10. Isocitrate => cis-Aconitate. Reaction R01900.
11. cis-Aconitate => Citrate. Reaction R01325.
12. Citrate => (3S)-Citryl-CoA. Reaction R01322.
13. (3S)-Citryl-CoA => Oxaloacetate + Acetyl-CoA. Reaction R00354.

## Further reactions
- Acetyl-CoA => Malonyl-CoA. ATP + Acetyl-CoA + HCO3- <=> ADP + Orthophosphate + Malonyl-CoA (R00742, EC 6.4.1.2). Catalysed by acetyl-CoA carboxylase carboxyl transferase subunit alpha: KPS_001008.
- CO2 => CO. CO + H2O + 2 Oxidized ferredoxin <=> CO2 + 2 Reduced ferredoxin + 2 H+ (R07157, EC 1.2.7.4). Catalysed by anaerobic carbon-monoxide dehydrogenase iron sulfur subunit: KPS_003643; anaerobic carbon-monoxide dehydrogenase catalytic subunit: cooS (KPS_002595).
- 10-Formyltetrahydrofolate => 5,10-Methenyltetrahydrofolate. 5,10-Methenyltetrahydrofolate + H2O <=> 10-Formyltetrahydrofolate + H+ (R01655, EC 3.5.4.9). Catalysed by methylenetetrahydrofolate dehydrogenase (NADP+) / methenyltetrahydrofolate cyclohydrolase: folD (KPS_002056).
- 5,10-Methenyltetrahydrofolate => 5,10-Methylenetetrahydrofolate. 5,10-Methylenetetrahydrofolate + NADP+ <=> 5,10-Methenyltetrahydrofolate + NADPH (R01220, EC 1.5.1.5). Catalysed by methylenetetrahydrofolate dehydrogenase (NADP+) / methenyltetrahydrofolate cyclohydrolase: folD.
- 5,10-Methylenetetrahydrofolate => 5-Methyltetrahydrofolate. 5-Methyltetrahydrofolate + NAD+ <=> 5,10-Methylenetetrahydrofolate + NADH + H+ (R07168, EC 1.5.1.54). Catalysed by methylenetetrahydrofolate reductase (NADH): metF (KPS_003481).
- Acetate => Acetyl-CoA. ATP + Acetate + CoA <=> AMP + Diphosphate + Acetyl-CoA (R00235, EC 6.2.1.1). Catalysed by acetyl-CoA synthetase: KPS_000002, acs (KPS_002020), acs (KPS_003213).

## Modules complete in this genome
- Phosphate acetyltransferase-acetate kinase pathway, acetyl-CoA => acetate (M00579)
